Organism: Punica granatum
Source: MapMan bin assignment (PLAZA 5.0)

ATR-ATRIP sensor complex (2):
PGR042G2343, PGR142G2610

9-1-1 sensor complex (3):
PGR031G2298, PGR031G2641, PGR031G2224

9-1-1 complex recruiting factor (1):
PGR119G1624

Factor (1):
PGR042G0290

MapMan bin: DNA damage response > DNA damage sensing and signalling > DNA damage checkpoint activation
Identifier: 14.1.3
Parent bin: DNA damage response > DNA damage sensing and signalling
Child terms with annotated genes: DNA damage response > DNA damage sensing and signalling > DNA damage checkpoint activation > ATR-ATRIP DNA damage sensor complex (2); DNA damage response > DNA damage sensing and signalling > DNA damage checkpoint activation > 9-1-1 DNA damage sensor complex (3); DNA damage response > DNA damage sensing and signalling > DNA damage checkpoint activation > 9-1-1 complex recruiting factor (RAD17) (1); DNA damage response > DNA damage sensing and signalling > DNA damage checkpoint activation > checkpoint activation factor (MEI1) (1)
